Various types of N-glycan biosynthesis - Aspergillus clavatus
KEGG pathway act00513
Organism: Aspergillus clavatus (Eukaryotes > Fungi > Ascomycetes > Eurotiomycetes)
Projected from a reference pathway through KEGG orthologs, so not all of it need apply to this organism.
Class: Metabolism > Glycan biosynthesis and metabolism

N-glycan biosynthesis, high-mannose type (module M00074, partly present):
1) (Glc)2 (GlcNAc)2 (Man)9 (Asn)1 => (Glc)1 (GlcNAc)2 (Man)9 (Asn)1. H2O + G00171 <=> D-Glucose + G00010 (R05980, EC 3.2.1.207). Catalysed by mannosyl-oligosaccharide alpha-1,3-glucosidase: ACLA_001670.
2) (Glc)1 (GlcNAc)2 (Man)9 (Asn)1 => (GlcNAc)2 (Man)9 (Asn)1. H2O + G00010 <=> D-Glucose + G00011 (R05981, EC 3.2.1.207). Catalysed by mannosyl-oligosaccharide alpha-1,3-glucosidase: ACLA_001670.
3) (GlcNAc)2 (Man)9 (Asn)1 => (GlcNAc)2 (Man)8 (Asn)1. H2O + G00011 <=> D-Mannose + G10694 (R06722, EC 3.2.1.209). Catalysed by endoplasmic reticulum Man9GlcNAc2 1,2-alpha-mannosidase: ACLA_088570.
4) (GlcNAc)2 (Man)8 (Asn)1 => (GlcNAc)2 (Man)5 (Asn)1. G10694 + 3 H2O <=> G00012 + 3 D-Mannose (R12479, EC 3.2.1.113). Catalysed by mannosyl-oligosaccharide alpha-1,2-mannosidase: ACLA_020870, ACLA_049290, ACLA_085610.
5) (GlcNAc)2 (Man)5 (Asn)1 => (GlcNAc)2 (Man)9 (Asn)1. GDP-D-mannose + G10694 <=> GDP + G01813 (R08599, EC 2.4.1.232). Catalysed by alpha 1,6-mannosyltransferase: ACLA_011950, ACLA_033030.

Further reactions:
- (Glc)3 (GlcNAc)2 (Man)9 (PP-Dol)1 + Protein asparagine => Dolichyl diphosphate + (Glc)3 (GlcNAc)2 (Man)9 (Asn)1. Protein asparagine + G00008 <=> Dolichyl diphosphate + G00009 (R05976, EC 2.4.99.18). Catalysed by dolichyl-diphosphooligosaccharide---protein glycosyltransferase: ACLA_057800; dolichyl-diphosphooligosaccharide---protein glycosyltransferase subunit 1 (ribophorin I): ACLA_068550; dolichyl-diphosphooligosaccharide---protein glycosyltransferase subunit 2 (ribophorin II): ACLA_048020; dolichyl-diphosphooligosaccharide---protein glycosyltransferase subunit DAD1/OST2: ACLA_030760; dolichyl-diphosphooligosaccharide---protein glycosyltransferase subunit 3/6: ACLA_068030; dolichyl-diphosphooligosaccharide---protein glycosyltransferase subunit DDOST/WBP1: ACLA_011570.
- UDP-N-acetyl-D-glucosamine + N-Acetyl-D-glucosaminyldiphosphodolichol <=> UDP + N,N'-Chitobiosyldiphosphodolichol (R05970, EC 2.4.1.141). Catalysed by beta-1,4-N-acetylglucosaminyltransferase: ACLA_052390; beta-1,4-N-acetylglucosaminyltransferase: ACLA_088720.
- GDP-D-mannose + N,N'-Chitobiosyldiphosphodolichol <=> GDP + G00003 (R05972, EC 2.4.1.142). Catalysed by beta-1,4-mannosyltransferase: ACLA_087290.
- GDP-D-mannose + G00003 <=> GDP + G00004 (R05973, EC 2.4.1.132). Catalysed by alpha-1,3/alpha-1,6-mannosyltransferase: ACLA_016180.
- G00005 + GDP-D-mannose <=> G10526 + GDP (R06127, EC 2.4.1.131). Catalysed by alpha-1,2-mannosyltransferase: ACLA_027680.
- G10526 + GDP-D-mannose <=> G00006 + GDP (R06128, EC 2.4.1.131). Catalysed by alpha-1,2-mannosyltransferase: ACLA_027680.
- GDP-D-mannose + G00004 <=> GDP + G00005 (R06238, EC 2.4.1.257). Catalysed by alpha-1,3/alpha-1,6-mannosyltransferase: ACLA_016180.
- Dolichyl phosphate D-mannose + G00006 <=> Dolichyl phosphate + G10595 (R06258, EC 2.4.1.258). Catalysed by alpha-1,3-mannosyltransferase: ACLA_015020.
- Dolichyl phosphate D-mannose + G10596 <=> Dolichyl phosphate + G10597 (R06260, EC 2.4.1.260). Catalysed by alpha-1,6-mannosyltransferase: ACLA_051860.
- Dolichyl phosphate D-mannose + G10597 <=> Dolichyl phosphate + G00007 (R06261, EC 2.4.1.261). Catalysed by alpha-1,2-mannosyltransferase: ACLA_021590.

Interactions and regulation (reference wiring, genes placed by orthology):
- ACLA_088570 [MAN1B] is linked to ACLA_020870 [MAN1A_C]/ACLA_049290 [MAN1A_C]/ACLA_085610 [MAN1A_C] (relation type not given).

Other genes on the map:
- ACLA_093460: alpha-1,6 mannosyltransferase subunit (Mnn9), putative [K05529; EC 2.4.1.232]
- ACLA_072570: alpha-1,6-mannosyltransferase subunit, putative [K05531; EC 2.4.1.-]
- ACLA_049920: alpha-1,6-mannosyltransferase subunit, putative [K05532; EC 2.4.1.-]
- ACLA_074880: aminonitrophenyl propanediol resistance protein [K05533; EC 2.4.1.-]
- ACLA_016080: alpha-1,2-mannosyltransferase, putative [K05535; EC 2.4.1.-]
- ACLA_052830: hypothetical protein [K05535; EC 2.4.1.-]
- ACLA_054870: hypothetical protein [K05535; EC 2.4.1.-]
- ACLA_096120: alpha-1,2-mannosyltransferase (Mnn2), putative [K05535; EC 2.4.1.-]
- ACLA_058420: beta-N-acetylhexosaminidase NagA, putative [K12373; EC 3.2.1.52]
- ACLA_094010: beta-N-hexosaminidase, putative [K12373; EC 3.2.1.52]

Modules complete in this genome:
- N-glycosylation by oligosaccharyltransferase (M00072)
